# Marinobacter sp. JH2

Carbohydrate-active enzymes of this genome, by CAZy family (locus or protein name [GenBank protein]).
Taxonomy ID: 2547598
Lineage: cellular organisms; Bacteria; Pseudomonadati; Pseudomonadota; Gammaproteobacteria; Pseudomonadales; Marinobacteraceae; Marinobacter; unclassified Marinobacter
Glycoside Hydrolases (GH) in 11 proteins; GlycosylTransferases (GT) in 38 proteins; Carbohydrate Esterases (CE) in 2 proteins; Carbohydrate-Binding Modules (CBM) in 5 proteins

GH13 (1): MARI_04990 (YcjM) [QBM16419.1]
GH23 (2): MARI_02200 [QBM16140.1]; MARI_06690 (MltF) [QBM16586.1]
GH23+CBM50+CBM50+CBM50 (1): MARI_12100 [QBM17104.1]
GH73 (1): MARI_08610 (FlgJ) [QBM16768.1]
GH84 (1): MARI_31840 [QBM19041.1]
GH103 (1): MARI_30520 [QBM18909.1]
GH166+CE21 (1): MARI_25730 [QBM18432.1]
GHnc (3): MARI_04140 [QBM16334.1]; MARI_15250 (MltG) [QBM17412.1]; MARI_21030 (RlpA) [QBM17979.1]
GT2 (9): MARI_13150 [QBM17209.1]; MARI_13090 [QBM17203.1]; MARI_22640 [QBM18135.1]; MARI_13000 [QBM17194.1]; MARI_22670 [QBM18138.1]; MARI_13010 [QBM17195.1]; MARI_17680 [QBM17647.1]; MARI_04510 [QBM16371.1]; MARI_04420 [QBM16362.1]
GT4 (14): MARI_30270 [QBM18884.1]; MARI_25780 [QBM18437.1]; MARI_13130 [QBM17207.1]; MARI_22590 [QBM18130.1]; MARI_13080 [QBM17202.1]; MARI_20180 [QBM17897.1]; MARI_22600 [QBM18131.1]; MARI_13050 [QBM17199.1]; MARI_04530 [QBM16373.1]; MARI_04710 [QBM16391.1]; MARI_04560 (PglA) [QBM16376.1]; MARI_04690 [QBM16389.1]; MARI_11000 [QBM16996.1]; MARI_04520 (fragment) [QBM16372.1]
GT9 (1): MARI_22720 [QBM18143.1]
GT19 (1): MARI_05290 (LpxB) [QBM16449.1]
GT25 (1): MARI_22690 [QBM18140.1]
GT28 (1): MARI_21430 (MurG) [QBM18019.1]
GT30 (1): MARI_22560 (WaaA) [QBM18127.1]
GT51 (3): MARI_23560 (MrcB) [QBM18217.1]; MARI_22320 (MrcA) [QBM18103.1]; MARI_01770 (MtgA) [QBM16097.1]
GT52 (1): MARI_04500 [QBM16370.1]
GT81 (1): MARI_04980 (GpgS) [QBM16418.1]
GT119 (2): MARI_21040 (MrdB) [QBM17980.1]; MARI_21440 (FtsW) [QBM18020.1]
GT121 (1): MARI_22680 [QBM18139.1]
GT133 (1): MARI_04680 [QBM16388.1]
GTnc (1): MARI_12970 [QBM17191.1]
CE11 (1): MARI_21370 (LpxC) [QBM18013.1]
CBM50 (4): MARI_27540 [QBM18613.1]; MARI_19020 [QBM17781.1]; MARI_03290 (Amic_1) [QBM16249.1]; MARI_07140 (NlpD) [QBM16626.1]